Organism: Dissoconium aciculare CBS 342.82. Proteins placed by automatic annotation (unreviewed entries).

Other members. Genes: K489DRAFT_336199 (A0A6J3MAE0)

Pathway: L-alanine degradation via transaminase pathway (amino-acid degradation) in Dissoconium aciculare CBS 342.82.
